Organism: Rhizophagus irregularis DAOM 197198w. Proteins placed by automatic annotation (unreviewed entries).

Sub-pathway: xanthine from guanine
Step 1 of 1: guanine deaminase (EC 3.5.4.3). Genes: RirG_240480 (A0A015I9D9), RirG_128320 (A0A015KES5)
  guanine + H2O + H(+) = xanthine + NH4(+) [RHEA:14665]

Pathway: guanine degradation (purine metabolism) in Rhizophagus irregularis DAOM 197198w.
